MapMan bin: Protein biosynthesis > mRNA quality control > NGD No-Go Decay > Ribosome-associated Quality Control (RQC) complex > component RQC2
Species: Cucumis sativus L.
Database: MapMan bin assignment (PLAZA 5.0)
Identifier: 17.3.3.2.3
Parent bin: Protein biosynthesis > mRNA quality control > NGD No-Go Decay > Ribosome-associated Quality Control (RQC) complex

Genes assigned to this bin (1):
- CsaV3_6G000020
